One subsystem of Path2Models BMID000000140487, a genome-scale metabolic model of Chlamydomonas reinhardtii: 4 reactions and 6 genes.
The model assigns no subsystems; reactions are grouped by the KEGG pathway of their KEGG reaction, so a group may be only a fragment of its pathway. Arrows are two-way because the pipeline did not curate directions.

1. 5,10-Methylenetetrahydrofolate:glycine hydroxymethyltransferase, EC 2.1.2.1
   (6R)-5,10-methylenetetrahydrofolate + H2O + glycine <-> L-serine + (6S)-5,6,7,8-tetrahydrofolate  (intracellular)
   Genes: CHLRE_16g664550v5 or CHLRE_06g293950v5 or CHLRE_09g411900v5 or CHLRE_03g193750v5
   KEGG R00945

2. Formamide amidohydrolase, EC 3.5.1.49
   formamide + H2O <-> NH4(+) + formate  (intracellular)
   Genes: CHLRE_16g691750v5
   KEGG R00524

3. L-aspartate:ammonia ligase (AMP-forming), EC 6.3.1.1, 6.3.5.4
   H(+) + diphosphate(3-) + AMP + L-asparagine zwitterion <-> NH4(+) + ATP + L-aspartate(1-)  (intracellular)
   Genes: CHLRE_01g004300v5
   KEGG R00483

4. L-Asparagine amidohydrolase, EC 3.5.1.1, 3.5.1.38, 3.5.5.4
   NH4(+) + L-aspartate(1-) <-> L-asparagine zwitterion + H2O  (intracellular)
   Genes: CHLRE_01g004300v5
   KEGG R00485

Genes: CHLRE_16g664550v5, CHLRE_06g293950v5, CHLRE_09g411900v5, CHLRE_03g193750v5, CHLRE_16g691750v5, CHLRE_01g004300v5

Subsystem: Cyanoamino acid metabolism